Rsa1.0_00028.1_g00056.1 targets
Raphanus sativus, PlantRegMap

Method: promoter motif matches that lie in conserved elements or pass the FunTFBS conservation filter

Targets with a functional binding site (FunTFBS) (172):
Rsa1.0_00016.1_g00003.1 Rsa1.0_00030.1_g00030.1 Rsa1.0_00030.1_g00031.1 Rsa1.0_00037.1_g00033.1 Rsa1.0_00040.1_g00050.1 Rsa1.0_00046.1_g00030.1 Rsa1.0_00048.1_g00015.1 Rsa1.0_00048.1_g00021.1 Rsa1.0_00048.1_g00039.1 Rsa1.0_00055.1_g00002.1 Rsa1.0_00061.1_g00022.1 Rsa1.0_00061.1_g00025.1 Rsa1.0_00066.1_g00017.1 Rsa1.0_00067.1_g00035.1 Rsa1.0_00068.1_g00020.1 Rsa1.0_00088.1_g00024.1 Rsa1.0_00089.1_g00055.1 Rsa1.0_00092.1_g00057.1 Rsa1.0_00092.1_g00084.1 Rsa1.0_00097.1_g00007.1 Rsa1.0_00098.1_g00018.1 Rsa1.0_00099.1_g00002.1 Rsa1.0_00099.1_g00003.1 Rsa1.0_00100.1_g00007.1 Rsa1.0_00101.1_g00048.1
Rsa1.0_00101.1_g00049.1 Rsa1.0_00102.1_g00029.1 Rsa1.0_00122.1_g00016.1 Rsa1.0_00123.1_g00055.1 Rsa1.0_00123.1_g00056.1 Rsa1.0_00131.1_g00008.1 Rsa1.0_00135.1_g00032.1 Rsa1.0_00139.1_g00021.1 Rsa1.0_00158.1_g00001.1 Rsa1.0_00158.1_g00002.1 Rsa1.0_00168.1_g00003.1 Rsa1.0_00176.1_g00025.1 Rsa1.0_00181.1_g00022.1 Rsa1.0_00181.1_g00024.1 Rsa1.0_00183.1_g00011.1 Rsa1.0_00188.1_g00001.1 Rsa1.0_00191.1_g00029.1 Rsa1.0_00197.1_g00028.1 Rsa1.0_00201.1_g00019.1 Rsa1.0_00205.1_g00013.1 Rsa1.0_00213.1_g00006.1 Rsa1.0_00233.1_g00016.1 Rsa1.0_00252.1_g00013.1 Rsa1.0_00254.1_g00016.1 Rsa1.0_00263.1_g00009.1
Rsa1.0_00269.1_g00032.1 Rsa1.0_00272.1_g00011.1 Rsa1.0_00273.1_g00009.1 Rsa1.0_00274.1_g00027.1 Rsa1.0_00306.1_g00008.1 Rsa1.0_00307.1_g00011.1 Rsa1.0_00322.1_g00001.1 Rsa1.0_00351.1_g00006.1 Rsa1.0_00383.1_g00011.1 Rsa1.0_00397.1_g00013.1 Rsa1.0_00397.1_g00014.1 Rsa1.0_00399.1_g00018.1 Rsa1.0_00417.1_g00034.1 Rsa1.0_00417.1_g00035.1 Rsa1.0_00449.1_g00012.1 Rsa1.0_00454.1_g00012.1 Rsa1.0_00494.1_g00002.1 Rsa1.0_00529.1_g00001.1 Rsa1.0_00539.1_g00004.1 Rsa1.0_00577.1_g00020.1 Rsa1.0_00605.1_g00014.1 Rsa1.0_00676.1_g00001.1 Rsa1.0_00707.1_g00025.1 Rsa1.0_00753.1_g00005.1 Rsa1.0_00777.1_g00005.1
Rsa1.0_00782.1_g00002.1 Rsa1.0_00782.1_g00003.1 Rsa1.0_00785.1_g00006.1 Rsa1.0_00789.1_g00010.1 Rsa1.0_00804.1_g00006.1 Rsa1.0_00810.1_g00011.1 Rsa1.0_00817.1_g00008.1 Rsa1.0_00838.1_g00002.1 Rsa1.0_00839.1_g00012.1 Rsa1.0_00861.1_g00006.1 Rsa1.0_00890.1_g00030.1 Rsa1.0_00905.1_g00012.1 Rsa1.0_00911.1_g00009.1 Rsa1.0_00916.1_g00005.1 Rsa1.0_00916.1_g00006.1 Rsa1.0_00963.1_g00011.1 Rsa1.0_01009.1_g00009.1 Rsa1.0_01019.1_g00001.1 Rsa1.0_01094.1_g00005.1 Rsa1.0_01094.1_g00006.1 Rsa1.0_01164.1_g00003.1 Rsa1.0_01179.1_g00002.1 Rsa1.0_01200.1_g00009.1 Rsa1.0_01214.1_g00003.1 Rsa1.0_01241.1_g00001.1
Rsa1.0_01247.1_g00007.1 Rsa1.0_01288.1_g00006.1 Rsa1.0_01326.1_g00004.1 Rsa1.0_01376.1_g00009.1 Rsa1.0_01401.1_g00009.1 Rsa1.0_01409.1_g00003.1 Rsa1.0_01409.1_g00004.1 Rsa1.0_01424.1_g00003.1 Rsa1.0_01504.1_g00013.1 Rsa1.0_01527.1_g00004.1 Rsa1.0_01536.1_g00002.1 Rsa1.0_01545.1_g00008.1 Rsa1.0_01634.1_g00012.1 Rsa1.0_01722.1_g00005.1 Rsa1.0_01772.1_g00003.1 Rsa1.0_01856.1_g00002.1 Rsa1.0_01883.1_g00002.1 Rsa1.0_01896.1_g00011.1 Rsa1.0_01904.1_g00007.1 Rsa1.0_01926.1_g00003.1 Rsa1.0_01926.1_g00004.1 Rsa1.0_02029.1_g00003.1 Rsa1.0_02085.1_g00002.1 Rsa1.0_02117.1_g00006.1 Rsa1.0_02146.1_g00002.1
Rsa1.0_02184.1_g00002.1 Rsa1.0_02184.1_g00003.1 Rsa1.0_02195.1_g00004.1 Rsa1.0_02400.1_g00003.1 Rsa1.0_02471.1_g00003.1 Rsa1.0_02570.1_g00001.1 Rsa1.0_02584.1_g00002.1 Rsa1.0_02586.1_g00004.1 Rsa1.0_02707.1_g00003.1 Rsa1.0_02723.1_g00003.1 Rsa1.0_02797.1_g00005.1 Rsa1.0_02820.1_g00006.1 Rsa1.0_02884.1_g00006.1 Rsa1.0_02929.1_g00007.1 Rsa1.0_02929.1_g00008.1 Rsa1.0_02937.1_g00003.1 Rsa1.0_02946.1_g00002.1 Rsa1.0_02946.1_g00003.1 Rsa1.0_02961.1_g00001.1 Rsa1.0_03019.1_g00002.1 Rsa1.0_03028.1_g00004.1 Rsa1.0_03029.1_g00002.1 Rsa1.0_03100.1_g00001.1 Rsa1.0_03184.1_g00004.1 Rsa1.0_03189.1_g00003.1
Rsa1.0_03344.1_g00001.1 Rsa1.0_03368.1_g00004.1 Rsa1.0_03463.1_g00005.1 Rsa1.0_03490.1_g00003.1 Rsa1.0_03661.1_g00003.1 Rsa1.0_03692.1_g00001.1 Rsa1.0_03853.1_g00005.1 Rsa1.0_03853.1_g00006.1 Rsa1.0_04026.1_g00002.1 Rsa1.0_04051.1_g00003.1 Rsa1.0_04104.1_g00001.1 Rsa1.0_04159.1_g00003.1 Rsa1.0_04317.1_g00002.1 Rsa1.0_04569.1_g00002.1 Rsa1.0_04704.1_g00002.1 Rsa1.0_04975.1_g00001.1 Rsa1.0_05130.1_g00004.1 Rsa1.0_05346.1_g00002.1 Rsa1.0_05834.1_g00003.1 Rsa1.0_06062.1_g00001.1 Rsa1.0_06343.1_g00002.1 Rsa1.0_06519.1_g00001.1

Targets with a motif in a conserved element (588):
Rsa1.0_00001.1_g00050.1 Rsa1.0_00005.1_g00035.1 Rsa1.0_00006.1_g00035.1 Rsa1.0_00006.1_g00053.1 Rsa1.0_00006.1_g00054.1 Rsa1.0_00008.1_g00054.1 Rsa1.0_00009.1_g00015.1 Rsa1.0_00009.1_g00016.1 Rsa1.0_00009.1_g00046.1 Rsa1.0_00010.1_g00004.1 Rsa1.0_00010.1_g00005.1 Rsa1.0_00010.1_g00010.1 Rsa1.0_00014.1_g00009.1 Rsa1.0_00014.1_g00012.1 Rsa1.0_00015.1_g00059.1 Rsa1.0_00016.1_g00056.1 Rsa1.0_00016.1_g00060.1 Rsa1.0_00016.1_g00067.1 Rsa1.0_00017.1_g00007.1 Rsa1.0_00017.1_g00016.1 Rsa1.0_00017.1_g00090.1 Rsa1.0_00018.1_g00002.1 Rsa1.0_00018.1_g00034.1 Rsa1.0_00018.1_g00049.1 Rsa1.0_00019.1_g00041.1
Rsa1.0_00021.1_g00003.1 Rsa1.0_00022.1_g00039.1 Rsa1.0_00025.1_g00003.1 Rsa1.0_00026.1_g00012.1 Rsa1.0_00026.1_g00052.1 Rsa1.0_00029.1_g00021.1 Rsa1.0_00032.1_g00006.1 Rsa1.0_00032.1_g00027.1 Rsa1.0_00032.1_g00033.1 Rsa1.0_00033.1_g00052.1 Rsa1.0_00033.1_g00057.1 Rsa1.0_00034.1_g00014.1 Rsa1.0_00034.1_g00046.1 Rsa1.0_00036.1_g00035.1 Rsa1.0_00037.1_g00035.1 Rsa1.0_00039.1_g00031.1 Rsa1.0_00040.1_g00059.1 Rsa1.0_00044.1_g00046.1 Rsa1.0_00046.1_g00031.1 Rsa1.0_00048.1_g00014.1 Rsa1.0_00054.1_g00013.1 Rsa1.0_00055.1_g00031.1 Rsa1.0_00056.1_g00013.1 Rsa1.0_00058.1_g00025.1 Rsa1.0_00059.1_g00029.1
Rsa1.0_00062.1_g00025.1 Rsa1.0_00064.1_g00002.1 Rsa1.0_00064.1_g00011.1 Rsa1.0_00064.1_g00045.1 Rsa1.0_00067.1_g00024.1 Rsa1.0_00070.1_g00030.1 Rsa1.0_00071.1_g00057.1 Rsa1.0_00075.1_g00004.1 Rsa1.0_00075.1_g00032.1 Rsa1.0_00078.1_g00005.1 Rsa1.0_00078.1_g00006.1 Rsa1.0_00079.1_g00038.1 Rsa1.0_00082.1_g00019.1 Rsa1.0_00082.1_g00037.1 Rsa1.0_00083.1_g00004.1 Rsa1.0_00083.1_g00026.1 Rsa1.0_00084.1_g00013.1 Rsa1.0_00087.1_g00077.1 Rsa1.0_00088.1_g00001.1 Rsa1.0_00088.1_g00002.1 Rsa1.0_00093.1_g00033.1 Rsa1.0_00093.1_g00044.1 Rsa1.0_00094.1_g00035.1 Rsa1.0_00097.1_g00031.1 Rsa1.0_00098.1_g00021.1
Rsa1.0_00099.1_g00032.1 Rsa1.0_00100.1_g00004.1 Rsa1.0_00101.1_g00015.1 Rsa1.0_00101.1_g00024.1 Rsa1.0_00101.1_g00053.1 Rsa1.0_00104.1_g00014.1 Rsa1.0_00108.1_g00081.1 Rsa1.0_00110.1_g00012.1 Rsa1.0_00111.1_g00010.1 Rsa1.0_00116.1_g00004.1 Rsa1.0_00116.1_g00026.1 Rsa1.0_00127.1_g00007.1 Rsa1.0_00127.1_g00028.1 Rsa1.0_00127.1_g00034.1 Rsa1.0_00131.1_g00053.1 Rsa1.0_00132.1_g00008.1 Rsa1.0_00144.1_g00016.1 Rsa1.0_00145.1_g00020.1 Rsa1.0_00149.1_g00007.1 Rsa1.0_00154.1_g00017.1 Rsa1.0_00155.1_g00010.1 Rsa1.0_00157.1_g00046.1 Rsa1.0_00159.1_g00011.1 Rsa1.0_00160.1_g00028.1 Rsa1.0_00170.1_g00023.1
Rsa1.0_00171.1_g00012.1 Rsa1.0_00171.1_g00017.1 Rsa1.0_00177.1_g00002.1 Rsa1.0_00178.1_g00011.1 Rsa1.0_00178.1_g00028.1 Rsa1.0_00182.1_g00016.1 Rsa1.0_00182.1_g00022.1 Rsa1.0_00185.1_g00005.1 Rsa1.0_00192.1_g00031.1 Rsa1.0_00193.1_g00001.1 Rsa1.0_00195.1_g00011.1 Rsa1.0_00195.1_g00026.1 Rsa1.0_00196.1_g00002.1 Rsa1.0_00198.1_g00033.1 Rsa1.0_00201.1_g00042.1 Rsa1.0_00211.1_g00029.1 Rsa1.0_00211.1_g00034.1 Rsa1.0_00212.1_g00004.1 Rsa1.0_00212.1_g00005.1 Rsa1.0_00213.1_g00014.1 Rsa1.0_00213.1_g00018.1 Rsa1.0_00215.1_g00009.1 Rsa1.0_00216.1_g00005.1 Rsa1.0_00221.1_g00002.1 Rsa1.0_00222.1_g00020.1
Rsa1.0_00223.1_g00021.1 Rsa1.0_00231.1_g00007.1 Rsa1.0_00231.1_g00008.1 Rsa1.0_00236.1_g00019.1 Rsa1.0_00237.1_g00002.1 Rsa1.0_00237.1_g00015.1 Rsa1.0_00238.1_g00018.1 Rsa1.0_00244.1_g00012.1 Rsa1.0_00244.1_g00015.1 Rsa1.0_00244.1_g00016.1 Rsa1.0_00245.1_g00010.1 Rsa1.0_00246.1_g00004.1 Rsa1.0_00246.1_g00024.1 Rsa1.0_00247.1_g00006.1 Rsa1.0_00248.1_g00012.1 Rsa1.0_00251.1_g00042.1 Rsa1.0_00253.1_g00031.1 Rsa1.0_00260.1_g00001.1 Rsa1.0_00264.1_g00014.1 Rsa1.0_00269.1_g00010.1 Rsa1.0_00269.1_g00020.1 Rsa1.0_00269.1_g00035.1 Rsa1.0_00271.1_g00015.1 Rsa1.0_00271.1_g00020.1 Rsa1.0_00273.1_g00020.1
Rsa1.0_00273.1_g00021.1 Rsa1.0_00275.1_g00022.1 Rsa1.0_00278.1_g00029.1 Rsa1.0_00278.1_g00030.1 Rsa1.0_00282.1_g00018.1 Rsa1.0_00284.1_g00012.1 Rsa1.0_00285.1_g00003.1 Rsa1.0_00286.1_g00013.1 Rsa1.0_00287.1_g00003.1 Rsa1.0_00287.1_g00010.1 Rsa1.0_00291.1_g00010.1 Rsa1.0_00292.1_g00003.1 Rsa1.0_00295.1_g00003.1 Rsa1.0_00296.1_g00010.1 Rsa1.0_00296.1_g00011.1 Rsa1.0_00296.1_g00012.1 Rsa1.0_00300.1_g00010.1 Rsa1.0_00302.1_g00018.1 Rsa1.0_00303.1_g00006.1 Rsa1.0_00305.1_g00014.1 Rsa1.0_00305.1_g00025.1 Rsa1.0_00306.1_g00010.1 Rsa1.0_00313.1_g00012.1 Rsa1.0_00318.1_g00008.1 Rsa1.0_00320.1_g00014.1
Rsa1.0_00323.1_g00002.1 Rsa1.0_00323.1_g00003.1 Rsa1.0_00324.1_g00004.1 Rsa1.0_00328.1_g00012.1 Rsa1.0_00329.1_g00037.1 Rsa1.0_00331.1_g00013.1 Rsa1.0_00333.1_g00015.1 Rsa1.0_00344.1_g00006.1 Rsa1.0_00346.1_g00010.1 Rsa1.0_00369.1_g00005.1 Rsa1.0_00371.1_g00005.1 Rsa1.0_00374.1_g00016.1 Rsa1.0_00380.1_g00005.1 Rsa1.0_00380.1_g00015.1 Rsa1.0_00380.1_g00021.1 Rsa1.0_00380.1_g00022.1 Rsa1.0_00382.1_g00030.1 Rsa1.0_00383.1_g00015.1 Rsa1.0_00384.1_g00006.1 Rsa1.0_00387.1_g00001.1 Rsa1.0_00389.1_g00017.1 Rsa1.0_00389.1_g00018.1 Rsa1.0_00398.1_g00015.1 Rsa1.0_00403.1_g00008.1 Rsa1.0_00412.1_g00002.1
Rsa1.0_00412.1_g00003.1 Rsa1.0_00412.1_g00007.1 Rsa1.0_00413.1_g00011.1 Rsa1.0_00417.1_g00040.1 Rsa1.0_00420.1_g00006.1 Rsa1.0_00427.1_g00014.1 Rsa1.0_00434.1_g00012.1 Rsa1.0_00439.1_g00016.1 Rsa1.0_00445.1_g00009.1 Rsa1.0_00451.1_g00044.1 Rsa1.0_00453.1_g00013.1 Rsa1.0_00453.1_g00017.1 Rsa1.0_00457.1_g00021.1 Rsa1.0_00464.1_g00016.1 Rsa1.0_00464.1_g00017.1 Rsa1.0_00472.1_g00015.1 Rsa1.0_00472.1_g00016.1 Rsa1.0_00473.1_g00014.1 Rsa1.0_00480.1_g00020.1 Rsa1.0_00489.1_g00010.1 Rsa1.0_00504.1_g00015.1 Rsa1.0_00506.1_g00003.1 Rsa1.0_00512.1_g00017.1 Rsa1.0_00527.1_g00004.1 Rsa1.0_00543.1_g00006.1
Rsa1.0_00546.1_g00017.1 Rsa1.0_00546.1_g00018.1 Rsa1.0_00552.1_g00013.1 Rsa1.0_00552.1_g00022.1 Rsa1.0_00552.1_g00023.1 Rsa1.0_00556.1_g00003.1 Rsa1.0_00556.1_g00036.1 Rsa1.0_00562.1_g00010.1 Rsa1.0_00564.1_g00005.1 Rsa1.0_00564.1_g00009.1 Rsa1.0_00566.1_g00005.1 Rsa1.0_00566.1_g00006.1 Rsa1.0_00569.1_g00011.1 Rsa1.0_00569.1_g00013.1 Rsa1.0_00589.1_g00031.1 Rsa1.0_00596.1_g00005.1 Rsa1.0_00596.1_g00007.1 Rsa1.0_00602.1_g00001.1 Rsa1.0_00602.1_g00008.1 Rsa1.0_00602.1_g00010.1 Rsa1.0_00606.1_g00012.1 Rsa1.0_00608.1_g00017.1 Rsa1.0_00627.1_g00008.1 Rsa1.0_00628.1_g00002.1 Rsa1.0_00628.1_g00003.1
Rsa1.0_00628.1_g00008.1 Rsa1.0_00632.1_g00005.1 Rsa1.0_00642.1_g00006.1 Rsa1.0_00643.1_g00010.1 Rsa1.0_00653.1_g00004.1 Rsa1.0_00653.1_g00005.1 Rsa1.0_00655.1_g00016.1 Rsa1.0_00660.1_g00016.1 Rsa1.0_00664.1_g00004.1 Rsa1.0_00675.1_g00011.1 Rsa1.0_00677.1_g00009.1 Rsa1.0_00706.1_g00033.1 Rsa1.0_00709.1_g00011.1 Rsa1.0_00714.1_g00005.1 Rsa1.0_00720.1_g00006.1 Rsa1.0_00720.1_g00014.1 Rsa1.0_00720.1_g00017.1 Rsa1.0_00728.1_g00008.1 Rsa1.0_00736.1_g00012.1 Rsa1.0_00736.1_g00013.1 Rsa1.0_00744.1_g00015.1 Rsa1.0_00749.1_g00010.1 Rsa1.0_00757.1_g00011.1 Rsa1.0_00772.1_g00008.1 Rsa1.0_00778.1_g00012.1
Rsa1.0_00782.1_g00006.1 Rsa1.0_00782.1_g00007.1 Rsa1.0_00786.1_g00008.1 Rsa1.0_00786.1_g00009.1 Rsa1.0_00793.1_g00012.1 Rsa1.0_00796.1_g00001.1 Rsa1.0_00805.1_g00010.1 Rsa1.0_00805.1_g00011.1 Rsa1.0_00816.1_g00016.1 Rsa1.0_00825.1_g00004.1 Rsa1.0_00825.1_g00005.1 Rsa1.0_00833.1_g00009.1 Rsa1.0_00838.1_g00009.1 Rsa1.0_00844.1_g00006.1 Rsa1.0_00861.1_g00002.1 Rsa1.0_00872.1_g00007.1 Rsa1.0_00874.1_g00006.1 Rsa1.0_00878.1_g00020.1 Rsa1.0_00883.1_g00010.1 Rsa1.0_00897.1_g00005.1 Rsa1.0_00902.1_g00004.1 Rsa1.0_00915.1_g00008.1 Rsa1.0_00915.1_g00012.1 Rsa1.0_00917.1_g00006.1 Rsa1.0_00920.1_g00002.1
Rsa1.0_00928.1_g00001.1 Rsa1.0_00931.1_g00005.1 Rsa1.0_00934.1_g00009.1 Rsa1.0_00938.1_g00011.1 Rsa1.0_00940.1_g00010.1 Rsa1.0_00942.1_g00007.1 Rsa1.0_00944.1_g00007.1 Rsa1.0_00974.1_g00010.1 Rsa1.0_00990.1_g00004.1 Rsa1.0_00990.1_g00013.1 Rsa1.0_00991.1_g00007.1 Rsa1.0_01007.1_g00009.1 Rsa1.0_01011.1_g00003.1 Rsa1.0_01022.1_g00006.1 Rsa1.0_01022.1_g00007.1 Rsa1.0_01049.1_g00009.1 Rsa1.0_01058.1_g00004.1 Rsa1.0_01058.1_g00005.1 Rsa1.0_01080.1_g00007.1 Rsa1.0_01081.1_g00034.1 Rsa1.0_01091.1_g00005.1 Rsa1.0_01091.1_g00006.1 Rsa1.0_01091.1_g00010.1 Rsa1.0_01104.1_g00005.1 Rsa1.0_01104.1_g00015.1
Rsa1.0_01112.1_g00010.1 Rsa1.0_01114.1_g00004.1 Rsa1.0_01117.1_g00008.1 Rsa1.0_01129.1_g00005.1 Rsa1.0_01144.1_g00005.1 Rsa1.0_01180.1_g00004.1 Rsa1.0_01182.1_g00001.1 Rsa1.0_01185.1_g00009.1 Rsa1.0_01200.1_g00008.1 Rsa1.0_01204.1_g00002.1 Rsa1.0_01206.1_g00003.1 Rsa1.0_01207.1_g00009.1 Rsa1.0_01222.1_g00006.1 Rsa1.0_01241.1_g00003.1 Rsa1.0_01300.1_g00010.1 Rsa1.0_01307.1_g00008.1 Rsa1.0_01308.1_g00001.1 Rsa1.0_01322.1_g00003.1 Rsa1.0_01328.1_g00007.1 Rsa1.0_01348.1_g00002.1 Rsa1.0_01350.1_g00001.1 Rsa1.0_01355.1_g00004.1 Rsa1.0_01358.1_g00004.1 Rsa1.0_01386.1_g00007.1 Rsa1.0_01406.1_g00005.1
Rsa1.0_01416.1_g00005.1 Rsa1.0_01458.1_g00012.1 Rsa1.0_01469.1_g00004.1 Rsa1.0_01472.1_g00008.1 Rsa1.0_01474.1_g00007.1 Rsa1.0_01476.1_g00011.1 Rsa1.0_01491.1_g00006.1 Rsa1.0_01494.1_g00002.1 Rsa1.0_01507.1_g00005.1 Rsa1.0_01520.1_g00008.1 Rsa1.0_01529.1_g00006.1 Rsa1.0_01543.1_g00001.1 Rsa1.0_01556.1_g00002.1 Rsa1.0_01559.1_g00010.1 Rsa1.0_01559.1_g00011.1 Rsa1.0_01571.1_g00002.1 Rsa1.0_01571.1_g00004.1 Rsa1.0_01585.1_g00001.1 Rsa1.0_01585.1_g00005.1 Rsa1.0_01606.1_g00001.1 Rsa1.0_01610.1_g00002.1 Rsa1.0_01620.1_g00001.1 Rsa1.0_01628.1_g00009.1 Rsa1.0_01634.1_g00003.1 Rsa1.0_01637.1_g00005.1
Rsa1.0_01639.1_g00004.1 Rsa1.0_01656.1_g00006.1 Rsa1.0_01667.1_g00001.1 Rsa1.0_01668.1_g00004.1 Rsa1.0_01675.1_g00003.1 Rsa1.0_01679.1_g00007.1 Rsa1.0_01682.1_g00003.1 Rsa1.0_01701.1_g00009.1 Rsa1.0_01707.1_g00002.1 Rsa1.0_01707.1_g00003.1 Rsa1.0_01717.1_g00007.1 Rsa1.0_01735.1_g00007.1 Rsa1.0_01766.1_g00003.1 Rsa1.0_01777.1_g00002.1 Rsa1.0_01789.1_g00010.1 Rsa1.0_01798.1_g00009.1 Rsa1.0_01844.1_g00003.1 Rsa1.0_01844.1_g00004.1 Rsa1.0_01865.1_g00007.1 Rsa1.0_01874.1_g00004.1 Rsa1.0_01879.1_g00001.1 Rsa1.0_01884.1_g00008.1 Rsa1.0_01887.1_g00005.1 Rsa1.0_01887.1_g00006.1 Rsa1.0_01898.1_g00007.1
Rsa1.0_01921.1_g00009.1 Rsa1.0_01933.1_g00001.1 Rsa1.0_01937.1_g00004.1 Rsa1.0_01937.1_g00011.1 Rsa1.0_01949.1_g00008.1 Rsa1.0_01954.1_g00005.1 Rsa1.0_01957.1_g00008.1 Rsa1.0_01960.1_g00007.1 Rsa1.0_01961.1_g00001.1 Rsa1.0_01964.1_g00006.1 Rsa1.0_01975.1_g00011.1 Rsa1.0_01978.1_g00010.1 Rsa1.0_01983.1_g00007.1 Rsa1.0_02007.1_g00002.1 Rsa1.0_02008.1_g00008.1 Rsa1.0_02026.1_g00006.1 Rsa1.0_02030.1_g00004.1 Rsa1.0_02030.1_g00008.1 Rsa1.0_02064.1_g00013.1 Rsa1.0_02068.1_g00011.1 Rsa1.0_02074.1_g00005.1 Rsa1.0_02074.1_g00006.1 Rsa1.0_02082.1_g00004.1 Rsa1.0_02082.1_g00005.1 Rsa1.0_02116.1_g00004.1
Rsa1.0_02124.1_g00002.1 Rsa1.0_02158.1_g00004.1 Rsa1.0_02165.1_g00002.1 Rsa1.0_02178.1_g00009.1 Rsa1.0_02181.1_g00004.1 Rsa1.0_02192.1_g00003.1 Rsa1.0_02197.1_g00002.1 Rsa1.0_02201.1_g00006.1 Rsa1.0_02201.1_g00007.1 Rsa1.0_02204.1_g00005.1 Rsa1.0_02207.1_g00003.1 Rsa1.0_02225.1_g00004.1 Rsa1.0_02228.1_g00010.1 Rsa1.0_02244.1_g00003.1 Rsa1.0_02269.1_g00008.1 Rsa1.0_02273.1_g00005.1 Rsa1.0_02280.1_g00010.1 Rsa1.0_02289.1_g00006.1 Rsa1.0_02326.1_g00005.1 Rsa1.0_02350.1_g00002.1 Rsa1.0_02365.1_g00007.1 Rsa1.0_02369.1_g00002.1 Rsa1.0_02373.1_g00005.1 Rsa1.0_02375.1_g00005.1 Rsa1.0_02395.1_g00002.1
Rsa1.0_02413.1_g00004.1 Rsa1.0_02421.1_g00003.1 Rsa1.0_02493.1_g00005.1 Rsa1.0_02506.1_g00006.1 Rsa1.0_02544.1_g00003.1 Rsa1.0_02552.1_g00004.1 Rsa1.0_02573.1_g00006.1 Rsa1.0_02575.1_g00002.1 Rsa1.0_02580.1_g00005.1 Rsa1.0_02605.1_g00007.1 Rsa1.0_02616.1_g00001.1 Rsa1.0_02623.1_g00004.1 Rsa1.0_02625.1_g00003.1 Rsa1.0_02625.1_g00004.1 Rsa1.0_02628.1_g00004.1 Rsa1.0_02633.1_g00001.1 Rsa1.0_02658.1_g00001.1 Rsa1.0_02685.1_g00002.1 Rsa1.0_02707.1_g00004.1 Rsa1.0_02707.1_g00005.1 Rsa1.0_02707.1_g00007.1 Rsa1.0_02735.1_g00002.1 Rsa1.0_02744.1_g00004.1 Rsa1.0_02750.1_g00004.1 Rsa1.0_02792.1_g00002.1
Rsa1.0_02798.1_g00003.1 Rsa1.0_02807.1_g00006.1 Rsa1.0_02811.1_g00006.1 Rsa1.0_02817.1_g00004.1 Rsa1.0_02854.1_g00003.1 Rsa1.0_02854.1_g00004.1 Rsa1.0_02856.1_g00002.1 Rsa1.0_02856.1_g00004.1 Rsa1.0_02888.1_g00001.1 Rsa1.0_02888.1_g00002.1 Rsa1.0_02905.1_g00001.1 Rsa1.0_02911.1_g00007.1 Rsa1.0_02914.1_g00002.1 Rsa1.0_02928.1_g00002.1 Rsa1.0_02928.1_g00003.1 Rsa1.0_02931.1_g00001.1 Rsa1.0_02931.1_g00002.1 Rsa1.0_02943.1_g00003.1 Rsa1.0_02949.1_g00001.1 Rsa1.0_02987.1_g00003.1 Rsa1.0_02996.1_g00004.1 Rsa1.0_03037.1_g00008.1 Rsa1.0_03044.1_g00005.1 Rsa1.0_03074.1_g00005.1 Rsa1.0_03105.1_g00002.1
Rsa1.0_03113.1_g00003.1 Rsa1.0_03114.1_g00001.1 Rsa1.0_03168.1_g00005.1 Rsa1.0_03177.1_g00003.1 Rsa1.0_03177.1_g00005.1 Rsa1.0_03188.1_g00002.1 Rsa1.0_03218.1_g00003.1 Rsa1.0_03249.1_g00008.1 Rsa1.0_03253.1_g00004.1 Rsa1.0_03260.1_g00004.1 Rsa1.0_03271.1_g00002.1 Rsa1.0_03335.1_g00001.1 Rsa1.0_03342.1_g00004.1 Rsa1.0_03342.1_g00005.1 Rsa1.0_03348.1_g00003.1 Rsa1.0_03357.1_g00006.1 Rsa1.0_03357.1_g00007.1 Rsa1.0_03396.1_g00001.1 Rsa1.0_03409.1_g00001.1 Rsa1.0_03474.1_g00001.1 Rsa1.0_03499.1_g00004.1 Rsa1.0_03499.1_g00005.1 Rsa1.0_03545.1_g00003.1 Rsa1.0_03546.1_g00001.1 Rsa1.0_03567.1_g00005.1
Rsa1.0_03581.1_g00002.1 Rsa1.0_03601.1_g00003.1 Rsa1.0_03616.1_g00001.1 Rsa1.0_03624.1_g00004.1 Rsa1.0_03655.1_g00002.1 Rsa1.0_03713.1_g00003.1 Rsa1.0_03735.1_g00002.1 Rsa1.0_03746.1_g00002.1 Rsa1.0_03750.1_g00002.1 Rsa1.0_03771.1_g00001.1 Rsa1.0_03771.1_g00002.1 Rsa1.0_03777.1_g00002.1 Rsa1.0_03863.1_g00003.1 Rsa1.0_03890.1_g00002.1 Rsa1.0_03944.1_g00003.1 Rsa1.0_04010.1_g00001.1 Rsa1.0_04021.1_g00003.1 Rsa1.0_04073.1_g00003.1 Rsa1.0_04110.1_g00001.1 Rsa1.0_04110.1_g00002.1 Rsa1.0_04123.1_g00004.1 Rsa1.0_04126.1_g00003.1 Rsa1.0_04142.1_g00001.1 Rsa1.0_04201.1_g00001.1 Rsa1.0_04201.1_g00002.1
Rsa1.0_04207.1_g00002.1 Rsa1.0_04288.1_g00003.1 Rsa1.0_04318.1_g00002.1 Rsa1.0_04371.1_g00001.1 Rsa1.0_04396.1_g00002.1 Rsa1.0_04396.1_g00003.1 Rsa1.0_04478.1_g00001.1 Rsa1.0_04568.1_g00001.1 Rsa1.0_04577.1_g00001.1 Rsa1.0_04626.1_g00003.1 Rsa1.0_04651.1_g00002.1 Rsa1.0_04697.1_g00004.1 Rsa1.0_04756.1_g00002.1 Rsa1.0_04768.1_g00001.1 Rsa1.0_04784.1_g00003.1 Rsa1.0_04817.1_g00003.1 Rsa1.0_04857.1_g00002.1 Rsa1.0_04955.1_g00002.1 Rsa1.0_05027.1_g00001.1 Rsa1.0_05051.1_g00003.1 Rsa1.0_05122.1_g00003.1 Rsa1.0_05144.1_g00001.1 Rsa1.0_05161.1_g00002.1 Rsa1.0_05204.1_g00002.1 Rsa1.0_05383.1_g00003.1
Rsa1.0_05623.1_g00002.1 Rsa1.0_05777.1_g00001.1 Rsa1.0_05779.1_g00003.1 Rsa1.0_05812.1_g00004.1 Rsa1.0_05858.1_g00002.1 Rsa1.0_05995.1_g00002.1 Rsa1.0_06053.1_g00001.1 Rsa1.0_06228.1_g00001.1 Rsa1.0_06286.1_g00001.1 Rsa1.0_06306.1_g00001.1 Rsa1.0_06516.1_g00001.1 Rsa1.0_06597.1_g00002.1 Rsa1.0_06637.1_g00001.1
